Organism: Elachura formosa. Proteins placed by automatic annotation (unreviewed entries).

Sub-pathway: selenocysteinyl-tRNA(Sec) from L-seryl-tRNA(Sec) (archaeal/eukaryal route)
Step 2 of 2: O-phospho-L-seryl-tRNA(Sec):L-selenocysteinyl-tRNA synthase (EC 2.9.1.2). Genes: Sepsecs (ELAFOR_R10490, A0A851TX44)
  O-phospho-L-seryl-tRNA(Sec) + selenophosphate + H2O = L-selenocysteinyl-tRNA(Sec) + 2 phosphate [RHEA:25041]

Pathway: selenocysteinyl-tRNA(Sec) biosynthesis (aminoacyl-trna biosynthesis) in Elachura formosa.
